Thiamine metabolism - Desulfofarcimen acetoxidans
KEGG pathway dae00730
Organism: Desulfofarcimen acetoxidans (Prokaryotes > Bacteria > Clostridia > Desulfofarcimen)
Genes are placed on KEGG's reference pathway by orthology. The organism may not use every step.
Class: Metabolism > Metabolism of cofactors and vitamins

[Thiamine salvage pathway, HMP/HET => TMP (module M00899, complete in this genome)]
(1) 5-(2-Hydroxyethyl)-4-methylthiazole => 4-Methyl-5-(2-phosphooxyethyl)thiazole. ATP + 5-(2-Hydroxyethyl)-4-methylthiazole <=> ADP + 4-Methyl-5-(2-phosphooxyethyl)thiazole (R04448, EC 2.7.1.50). Catalysed by hydroxyethylthiazole kinase: Dtox_1671.
(2) New starting compound: 4-Amino-5-hydroxymethyl-2-methylpyrimidine => 4-Amino-2-methyl-5-(phosphooxymethyl)pyrimidine. ATP + 4-Amino-5-hydroxymethyl-2-methylpyrimidine <=> ADP + 4-Amino-2-methyl-5-(phosphooxymethyl)pyrimidine (R03471, EC 2.7.1.49). Catalysed by hydroxymethylpyrimidine/phosphomethylpyrimidine kinase: Dtox_1670.
(3) 4-Amino-2-methyl-5-(phosphooxymethyl)pyrimidine => 4-Amino-5-hydroxymethyl-2-methylpyrimidine diphosphate. ATP + 4-Amino-2-methyl-5-(phosphooxymethyl)pyrimidine <=> ADP + 4-Amino-5-hydroxymethyl-2-methylpyrimidine diphosphate (R04509, EC 2.7.4.7). Catalysed by hydroxymethylpyrimidine/phosphomethylpyrimidine kinase: Dtox_1670.
(4) 4-Amino-5-hydroxymethyl-2-methylpyrimidine diphosphate + 4-Methyl-5-(2-phosphooxyethyl)thiazole => Thiamin monophosphate. 4-Amino-5-hydroxymethyl-2-methylpyrimidine diphosphate + 4-Methyl-5-(2-phosphooxyethyl)thiazole <=> Diphosphate + Thiamin monophosphate (R03223, EC 2.5.1.3). Catalysed by thiamine-phosphate pyrophosphorylase: Dtox_1683.

[Thiamine biosynthesis, prokaryotes, AIR (+ DXP/tyrosine) => TMP/TPP (module M00127, partly present)]
(1) Sulfur-carrier protein => Adenylyl-[sulfur-carrier protein]. Sulfur-carrier protein + ATP <=> Adenylyl-[sulfur-carrier protein] + Diphosphate (R07459, EC 2.7.7.73). Catalysed by sulfur carrier protein ThiS adenylyltransferase: Dtox_1682.
(2) Adenylyl-[sulfur-carrier protein] => Thiocarboxy-[sulfur-carrier protein]. Reaction R07461. No gene is listed for this step.
(3) New starting compound: L-Tyrosine => Iminoglycine. L-Tyrosine + S-Adenosyl-L-methionine + Reduced acceptor <=> Iminoglycine + 4-Cresol + 5'-Deoxyadenosine + L-Methionine + Acceptor (R10246, EC 4.1.99.19). Catalysed by 2-iminoacetate synthase: Dtox_0182, Dtox_1681.
(4) 1-Deoxy-D-xylulose 5-phosphate + Iminoglycine + Thiocarboxy-[sulfur-carrier protein] => 2-[(2R,5Z)-2-Carboxy-4-methylthiazol-5(2H)-ylidene]ethyl phosphate. 1-Deoxy-D-xylulose 5-phosphate + Iminoglycine + Thiocarboxy-[sulfur-carrier protein] <=> 2-[(2R,5Z)-2-Carboxy-4-methylthiazol-5(2H)-ylidene]ethyl phosphate + Sulfur-carrier protein + 2 H2O (R10247, EC 2.8.1.10). Catalysed by thiazole synthase: Dtox_1680.
(5) 2-[(2R,5Z)-2-Carboxy-4-methylthiazol-5(2H)-ylidene]ethyl phosphate => 2-(2-Carboxy-4-methylthiazol-5-yl)ethyl phosphate. Reaction R09977. No gene is listed for this step.
(6) New starting compound: Aminoimidazole ribotide => 4-Amino-2-methyl-5-(phosphooxymethyl)pyrimidine. Aminoimidazole ribotide + S-Adenosyl-L-methionine <=> 4-Amino-2-methyl-5-(phosphooxymethyl)pyrimidine + 5'-Deoxyadenosine + L-Methionine + Formate + CO (R03472, EC 4.1.99.17). Catalysed by phosphomethylpyrimidine synthase: Dtox_1684.
(7) 4-Amino-2-methyl-5-(phosphooxymethyl)pyrimidine => 4-Amino-5-hydroxymethyl-2-methylpyrimidine diphosphate. Reaction R04509 (Dtox_1670), as in step 3 of module M00899.
(8) 4-Amino-5-hydroxymethyl-2-methylpyrimidine diphosphate + 2-(2-Carboxy-4-methylthiazol-5-yl)ethyl phosphate => Thiamin monophosphate. 4-Amino-5-hydroxymethyl-2-methylpyrimidine diphosphate + 2-(2-Carboxy-4-methylthiazol-5-yl)ethyl phosphate <=> Thiamin monophosphate + Diphosphate + CO2 (R10712, EC 2.5.1.3). Catalysed by thiamine-phosphate pyrophosphorylase: Dtox_1683.
(9) Thiamin monophosphate => Thiamin diphosphate. Reaction R00617. No gene is listed for this step.

[Further reactions]
- Thiamin monophosphate => Thiamine. Thiamin monophosphate + H2O <=> Thiamine + Orthophosphate (R02135, EC 3.1.3.100). Catalysed by ribosome biogenesis GTPase / thiamine phosphate phosphatase: Dtox_2303, Dtox_3828.
- Thiamine => Thiamin diphosphate. ATP + Thiamine <=> AMP + Thiamin diphosphate (R00619, EC 2.7.6.2). Catalysed by thiamine pyrophosphokinase: Dtox_1795.
- Thiamin diphosphate => Thiamin monophosphate. Thiamin diphosphate + H2O <=> Thiamin monophosphate + Orthophosphate (R00615, EC 3.6.1.-). Catalysed by ribosome biogenesis GTPase / thiamine phosphate phosphatase: Dtox_2303, Dtox_3828.
- Thiamin diphosphate => Thiamin triphosphate. Thiamin diphosphate + ADP <=> Thiamin triphosphate + AMP (R11319, EC 2.7.4.3). Catalysed by adenylate kinase: Dtox_1338.
- D-Glyceraldehyde 3-phosphate + Pyruvate => 1-Deoxy-D-xylulose 5-phosphate. Pyruvate + D-Glyceraldehyde 3-phosphate <=> 1-Deoxy-D-xylulose 5-phosphate + CO2 (R05636, EC 2.2.1.7). Catalysed by 1-deoxy-D-xylulose-5-phosphate synthase: Dtox_2584.
- [Enzyme]-cysteine + L-Cysteine => [Enzyme]-S-sulfanylcysteine. [Enzyme]-cysteine + L-Cysteine <=> [Enzyme]-S-sulfanylcysteine + L-Alanine (R07460, EC 2.8.1.7). Catalysed by cysteine desulfurase: Dtox_2274, Dtox_2871.

[Modules complete in this genome]
- Thiamine salvage pathway, HMP/HET => TMP (M00899)
